Lipoate biosynthesis in Candidatus Walczuchella monophlebidarum

Genome GCF_000709555.1 (Bacteroidota); 2 of 3 orthologous groups present.

- LipA, Lipoate synthase (COG0320; EC 2.8.1.8): FNIIJ_RS00390 (WP_081823210.1, 307 aa)
- LipB, Lipoate-protein ligase B (COG0321; EC 2.3.1.181): FNIIJ_RS00690 (WP_038436137.1, 239 aa)
Not found in this genome: LplA (COG0095)
